Tetrahydrofolate biosynthesis in Novosphingobium guangzhouense

Class: Cofactor biosynthesis. Proteins placed by automatic annotation (unreviewed entries).

Sub-pathway: 5,6,7,8-tetrahydrofolate from 7,8-dihydrofolate
Step 1 of 1: dihydrofolate reductase (EC 1.5.1.3). Genes: A8V01_11925 (A0A2K2FSK5)
  (6S)-5,6,7,8-tetrahydrofolate + NADP(+) = 7,8-dihydrofolate + NADPH + H(+) [RHEA:15009]

Not placed at a step:
Other members. Genes: A8V01_07055 (A0A2K2FVM2)
